# Asthma - Prionailurus bengalensis (leopard cat)
KEGG pathway pbg05310
Organism: Prionailurus bengalensis (leopard cat) (Eukaryotes > Animals > Mammals > Carnivora)
Derived from the reference map by orthology, which does not show that the pathway is active here.
Class: Human Diseases > Immune disease

Interactions and regulation (reference wiring, genes placed by orthology):
Key: -> activation, -| inhibition, => induced expression, =| repressed expression, --- binding, -+- dissociation, ..> indirect effect, -/- lost interaction, ... state change.
CD40LG -> CD40
122469619 [IGH] --- FCER1A/MS4A2/FCER1G

Genes:
TNF (122478253): tumor necrosis factor [K03156]
CD40 (122467321): tumor necrosis factor receptor superfamily member 5 [K03160]
CD40LG (122477353): CD40 ligand [K03161]
IL3 (122472647): interleukin-3 [K04736]
IL5 (122487241): interleukin-5 [K05428]
IL4 (122472844): interleukin-4 [K05430]
IL9 (122487640): interleukin 9 [K05432]
IL13 (122487255): interleukin-13 [K05435]
IL10 (122475789): interleukin-10 [K05443]
122489381: HLA class II histocompatibility antigen, DM beta chain isoform X1 [K06752]
122489382: HLA class II histocompatibility antigen, DM alpha chain [K06752]
122489383: HLA class II histocompatibility antigen, DO alpha chain [K06752]
122469619: immunoglobulin delta heavy chain-like [K06856]
FCER1G (122476202): high affinity immunoglobulin epsilon receptor subunit gamma [K07983]
FCER1A (122475867): high affinity immunoglobulin epsilon receptor subunit alpha [K08089]
MS4A2 (122483825): high affinity immunoglobulin epsilon receptor subunit beta [K08090]
